A KEGG organism pathway
Organism: Legionella spiritensis (Prokaryotes > Bacteria > other Gammaproteobacteria > Legionella)
The steps and any description are KEGG's general ones. This genome's genes are matched to them by orthology.

Reaction sequence 1:
Step 1: Phosphatidate => CDP-diacylglycerol. CTP + Phosphatidate <=> Diphosphate + CDP-diacylglycerol (R01799, EC 2.7.7.41). Catalysed by phosphatidate cytidylyltransferase: cdsA (NCTC12082_02678).
Step 2: CDP-diacylglycerol => Phosphatidylserine. CDP-diacylglycerol + L-Serine <=> CMP + Phosphatidylserine (R01800, EC 2.7.8.8). Catalysed by CDP-diacylglycerol---serine O-phosphatidyltransferase: pssA (NCTC12082_02656).
Step 3: Phosphatidylserine => Phosphatidylethanolamine. Phosphatidylserine <=> Phosphatidylethanolamine + CO2 (R02055, EC 4.1.1.65). Catalysed by phosphatidylserine decarboxylase: psd (NCTC12082_01993).

Further reactions:
* Phosphatidylcholine => 1-Acyl-sn-glycero-3-phosphocholine. Phosphatidylcholine + H2O <=> 1-Acyl-sn-glycero-3-phosphocholine + Fatty acid (R01315, EC 3.1.1.4). Catalysed by phospholipase A1/A2: pldA (NCTC12082_01982).
* Phosphatidylcholine => 2-Acyl-sn-glycero-3-phosphocholine. Phosphatidylcholine + H2O <=> 2-Acyl-sn-glycero-3-phosphocholine + Fatty acid (R01316, EC 3.1.1.32). Catalysed by phospholipase A1/A2: pldA.
* sn-Glycero-3-phosphocholine => sn-Glycerol 3-phosphate + Choline. sn-Glycero-3-phosphocholine + H2O <=> Choline + sn-Glycerol 3-phosphate (R01030, EC 3.1.4.46). Catalysed by glycerophosphoryl diester phosphodiesterase: NCTC12082_01990, ugpQ (NCTC12082_00033).
* sn-Glycerol 3-phosphate <=> Glycerone phosphate. sn-Glycerol 3-phosphate + NAD+ <=> Glycerone phosphate + NADH + H+ (R00842, EC 1.1.1.94). Catalysed by glycerol-3-phosphate dehydrogenase (NAD(P)+): gpsA (NCTC12082_02821).
* 1-Acyl-sn-glycerol 3-phosphate => Phosphatidate. Phosphatidate + CoA <=> 1-Acyl-sn-glycerol 3-phosphate + Acyl-CoA (R02241, EC 2.3.1.51). Catalysed by 1-acyl-sn-glycerol-3-phosphate acyltransferase: plsC (NCTC12082_01775).
* sn-Glycerol 3-phosphate <=> Glycerone phosphate. sn-Glycerol 3-phosphate + NADP+ <=> Glycerone phosphate + NADPH + H+ (R00844, EC 1.1.1.94). Catalysed by glycerol-3-phosphate dehydrogenase (NAD(P)+): gpsA.
* sn-Glycerol 3-phosphate <=> Glycerone phosphate. sn-Glycerol 3-phosphate + FAD <=> Glycerone phosphate + FADH2 (R00848, EC 1.1.5.3). Catalysed by glycerol-3-phosphate dehydrogenase: glpA (NCTC12082_00409).
* sn-Glycerol 3-phosphate => 1-Acyl-sn-glycerol 3-phosphate. Acyl phosphate + sn-Glycerol 3-phosphate <=> 1-Acyl-sn-glycerol 3-phosphate + Orthophosphate (R12241, EC 2.3.1.275). Catalysed by acyl phosphate:glycerol-3-phosphate acyltransferase: plsY (NCTC12082_02634).
* Phosphatidylserine => 2-Acyl-sn-glycero-3-phosphoserine. Phosphatidylserine + H2O <=> 2-Acyl-sn-glycero-3-phosphoserine + Fatty acid (R04034, EC 3.1.1.32). Catalysed by phospholipase A1/A2: pldA.
* Phosphatidylethanolamine => 1-Acyl-sn-glycero-3-phosphoethanolamine. Phosphatidylethanolamine + H2O <=> 1-Acyl-sn-glycero-3-phosphoethanolamine + Fatty acid (R02053, EC 3.1.1.4). Catalysed by phospholipase A1/A2: pldA.
* sn-Glycero-3-phosphoethanolamine => Ethanolamine + sn-Glycerol 3-phosphate. sn-Glycero-3-phosphoethanolamine + H2O <=> Ethanolamine + sn-Glycerol 3-phosphate (R01470, EC 3.1.4.46). Catalysed by glycerophosphoryl diester phosphodiesterase: NCTC12082_01990, ugpQ.
* Phosphatidylethanolamine => 2-Acyl-sn-glycero-3-phosphoethanolamine. Phosphatidylethanolamine + H2O <=> 2-Acyl-sn-glycero-3-phosphoethanolamine + Fatty acid (R02054, EC 3.1.1.32). Catalysed by phospholipase A1/A2: pldA.
* CDP-diacylglycerol => Phosphatidylglycerophosphate. CDP-diacylglycerol + sn-Glycerol 3-phosphate <=> CMP + Phosphatidylglycerophosphate (R01801, EC 2.7.8.5). Catalysed by CDP-diacylglycerol---glycerol-3-phosphate 3-phosphatidyltransferase: pgsA (NCTC12082_02817).
* Phosphatidylglycerophosphate => Phosphatidylglycerol. Phosphatidylglycerophosphate + H2O <=> Phosphatidylglycerol + Orthophosphate (R02029, EC 3.1.3.27). Catalysed by phosphatidylglycerophosphatase A: pgpA (NCTC12082_02904).
* CDP-diacylglycerol + Phosphatidylglycerol => Cardiolipin. Phosphatidylglycerol + CDP-diacylglycerol <=> Cardiolipin + CMP (R02030, EC 2.7.8.41). Catalysed by cardiolipin synthase (CMP-forming): pgsA2 (NCTC12082_01859).
* CDP-diacylglycerol => Phosphatidylcholine. CDP-diacylglycerol + Choline <=> CMP + Phosphatidylcholine (R05794, EC 2.7.8.24). Catalysed by phosphatidylcholine synthase: lidK (NCTC12082_00387).

Compounds on the reference map, across all species:
Acyl-CoA; L-Serine; Acetaldehyde; sn-Glycerol 3-phosphate; Glycerone phosphate; Choline; Phosphatidylcholine; Ethanolamine; CDP-diacylglycerol; CDP-choline; Phosphatidylglycerol; Ethanolamine phosphate; Phosphatidylethanolamine; Phosphatidate; CDP-glycerol; CDP-ethanolamine; Choline phosphate; sn-Glycerol 1-phosphate; 1,2-Diacyl-sn-glycerol; sn-Glycero-3-phosphocholine; 1-Acyl-sn-glycerol 3-phosphate; 1-Phosphatidyl-D-myo-inositol; N-Methylethanolamine phosphate; sn-Glycero-3-phosphoethanolamine; Phosphatidyl-N-methylethanolamine; Acetylcholine; Phosphatidylserine; Acylglycerone phosphate; 1-Acylglycerophosphoinositol; L-Serine-phosphoethanolamine; Phosphatidylglycerophosphate; 2-Acyl-sn-glycerol 3-phosphate; 1-Acyl-sn-glycero-3-phosphocholine; 2-Acyl-sn-glycero-3-phosphocholine; Phosphatidyl-N-dimethylethanolamine; 1-Acyl-sn-glycero-3-phosphoethanolamine; 3-(O-Geranylgeranyl)-sn-glycerol 1-phosphate; 2,3-Bis-(O-geranylgeranyl)-sn-glycerol 1-phosphate; 2-Acyl-sn-glycero-3-phosphoethanolamine; 2-Acyl-sn-glycero-3-phosphoserine; Aminoacyl-phosphatidylglycerol; Cardiolipin; Triethanolamine; Diethanolamine; Phosphodimethylethanolamine; CDP-2,3-bis-(O-geranylgeranyl)-sn-glycerol; 1-Acyl-sn-glycero-3-phosphoserine; 1-Acyl-sn-glycero-3-phosphoglycerol; Monolysocardiolipin; Diacylglycerylhomoserine; Diacylglyceryl-N,N,N-trimethylhomoserine; 2,3-Bis-(O-geranylgeranyl)-sn-glycero-1-phospho-L-serine; 2,3-Bis-(O-phytanyl)-sn-glycerol 1-phosphate; Heptaprenylglyceryl phosphate; Heptaprenylglycerol; Diacetylheptaprenylglycerol

The pathway described above: Glycerophospholipid metabolism - Legionella spiritensis
KEGG pathway lss00564
Class: Metabolism > Lipid metabolism

Modules complete in this genome:
* Phosphatidylethanolamine (PE) biosynthesis, PA => PS => PE (M00093)

Related pathways:
* Glycolysis / Gluconeogenesis; Glycine, serine and threonine metabolism; Glycerolipid metabolism; Inositol phosphate metabolism; Ether lipid metabolism; Pyruvate metabolism
